Lipid metabolism > fatty acid biosynthesis > acetyl-CoA carboxylation > monomeric acetyl-CoA carboxylase
Physcomitrium patens, MapMan bin assignment (PLAZA 5.0)

Identifier: 5.1.3.1
Parent bin: Lipid metabolism > fatty acid biosynthesis > acetyl-CoA carboxylation

Genes assigned to this bin (2):
- LOC112281694 (acetyl-CoA carboxylase 1)
- LOC112290690 (acetyl-CoA carboxylase 1)
